MapMan bin: Cell cycle organisation > DNA replication > elongation > DNA polymerase alpha complex
Species: Gossypium hirsutum
Database: MapMan bin assignment (PLAZA 5.0)
Identifier: 13.2.3.1
Parent bin: Cell cycle organisation > DNA replication > elongation
Child terms with annotated genes: Cell cycle organisation > DNA replication > elongation > DNA polymerase alpha complex > catalytic component POLA1 (2); Cell cycle organisation > DNA replication > elongation > DNA polymerase alpha complex > replication fork tethering component POLA2 (2); Cell cycle organisation > DNA replication > elongation > DNA polymerase alpha complex > primase component POLA3 (2); Cell cycle organisation > DNA replication > elongation > DNA polymerase alpha complex > primase component POLA4 (2)

Cell cycle organisation > DNA replication > elongation > DNA polymerase alpha complex > catalytic component POLA1 (2):
Gohir.A11G193200 Gohir.D11G200300

Cell cycle organisation > DNA replication > elongation > DNA polymerase alpha complex > replication fork tethering component POLA2 (2):
Gohir.A05G311350 Gohir.D05G312350

Cell cycle organisation > DNA replication > elongation > DNA polymerase alpha complex > primase component POLA3 (2):
Gohir.D02G146900, Gohir.A03G117000

Cell cycle organisation > DNA replication > elongation > DNA polymerase alpha complex > primase component POLA4 (2):
- Gohir.A12G236000
- Gohir.D12G237200
